# RNA processing > organelle machinery > RNA modification > C-to-U RNA editing > PPR-type RNA editing factor activities > RNA editing factor (YS1)

Organism: Brassica napus
Source: MapMan bin assignment (PLAZA 5.0)

Genes assigned to this bin (2):
- C05p40430
- A05p26010

Identifier: 16.11.3.3.4.40
Parent bin: RNA processing > organelle machinery > RNA modification > C-to-U RNA editing > PPR-type RNA editing factor activities
